EMBL GEMs Sediminibacillus albus CGMCC 1 6502: Valine, leucine, and isoleucine metabolism
Organism: Sediminibacillus albus CGMCC 1 6502
19 reactions and 17 genes.
The model file names no subsystems; reactions are grouped by the subsystem or pathway that their identifiers have in BiGG, VMH, KEGG or MetaCyc, so a group may be only a fragment of its pathway.

reaction | equation | compartment | EC | gene rule | PMID
3-hydroxyisobutyryl-CoA hydrolase | H2O + (S)-3-Hydroxyisobutyryl-CoA => Coenzyme A + H+ + 3-Hydroxy-2-methylpropanoate | cytosol | 3.1.2.4 | - | -
Acetolactate synthase | H+ + 2 Pyruvate => (S)-2-Acetolactate + CO2 | cytosol | 2.2.1.6 | WP_093210453.1 or (WP_093211164.1 and WP_093211166.1) | -
Ketol-acid reductoisomerase (2,3-dihydroxy-3-methylbutanoate) | (R)-2,3-Dihydroxy-3-methylbutanoate + Nicotinamide adenine dinucleotide phosphate <=> (S)-2-Acetolactate + H+ + Nicotinamide adenine dinucleotide phosphate - reduced | cytosol | 1.1.1.86 | WP_093211168.1 | -
Acyl CoA dehydrogenase  isobutyryl CoA | O2 + 2 Isobutyryl-CoA => 2 H2O + 2 2-Methylprop-2-enoyl-CoA | cytosol | 1.3.99.2 | WP_093210522.1 or WP_093213270.1 or WP_093213304.1 | -
Dihydroxy-acid dehydratase (2,3-dihydroxy-3-methylbutanoate) | (R)-2,3-Dihydroxy-3-methylbutanoate => 3-Methyl-2-oxobutanoate + H2O | cytosol | 4.2.1.9 | WP_093214875.1 | -
2-isopropylmalate synthase | 3-Methyl-2-oxobutanoate + Acetyl-CoA + H2O => 3-Carboxy-3-hydroxy-4-methylpentanoate + Coenzyme A + H+ | cytosol | 2.3.3.13 | WP_093211170.1 | -
2-isopropylmalate hydratase | 2-Isopropylmaleate + H2O <=> 3-Carboxy-3-hydroxy-4-methylpentanoate | cytosol | 4.2.1.33 | WP_093211174.1 and WP_093211176.1 | -
Valine dehydrogenase | H2O + Nicotinamide adenine dinucleotide + L-Valine <=> 3-Methyl-2-oxobutanoate + H+ + Nicotinamide adenine dinucleotide - reduced + Ammonium | cytosol | 1.4.1.23, 1.4.1.9 | WP_093210244.1 | -
Valine transaminase | 2-Oxoglutarate + L-Valine <=> 3-Methyl-2-oxobutanoate + L-Glutamate | cytosol | 2.6.1.6 | WP_093210478.1 or WP_093211162.1 | -
Isoleucine transaminase | 2-Oxoglutarate + L-Isoleucine <=> (S)-3-Methyl-2-oxopentanoate + L-Glutamate | cytosol | 2.6.1.42 | WP_093210478.1 or WP_093211162.1 | -
Leucine transaminase | 2-Oxoglutarate + L-Leucine <=> 4-Methyl-2-oxopentanoate + L-Glutamate | cytosol | 2.6.1.67 | WP_093210478.1 or WP_093211162.1 | -
L leucine dehydrogenase | H2O + L-Leucine + Nicotinamide adenine dinucleotide <=> 4-Methyl-2-oxopentanoate + H+ + Nicotinamide adenine dinucleotide - reduced + Ammonium | cytosol | 1.4.1.9 | WP_093210244.1 | -
3-isopropylmalate dehydrogenase | 3-Carboxy-2-hydroxy-4-methylpentanoate + Nicotinamide adenine dinucleotide => 3-Carboxy-4-methyl-2-oxopentanoate + H+ + Nicotinamide adenine dinucleotide - reduced | cytosol | 1.1.1.85 | WP_093211172.1 | -
2-Oxo-4-methyl-3-carboxypentanoate decarboxylation | 3-Carboxy-4-methyl-2-oxopentanoate + H+ => 4-Methyl-2-oxopentanoate + CO2 | cytosol | 1.1.1.85 | none (spontaneous) | -
3-isopropylmalate dehydratase | 3-Carboxy-2-hydroxy-4-methylpentanoate <=> 2-Isopropylmaleate + H2O | cytosol | 4.2.1.33 | WP_093211174.1 and WP_093211176.1 | -
L-threonine deaminase | L-Threonine => 2-Oxobutanoate + Ammonium | cytosol | 4.3.1.19 | WP_093210462.1 or WP_093211499.1 | -
2-aceto-2-hydroxybutanoate synthase | 2-Oxobutanoate + H+ + Pyruvate => (S)-2-Aceto-2-hydroxybutanoate + CO2 | cytosol | 2.2.1.6 | WP_093211164.1 and WP_093211166.1 | -
Ketol-acid reductoisomerase (2-Acetolactate) | (S)-2-Aceto-2-hydroxybutanoate + H+ + Nicotinamide adenine dinucleotide phosphate - reduced <=> (R)-2,3-Dihydroxy-3-methylpentanoate + Nicotinamide adenine dinucleotide phosphate | cytosol | 1.1.1.86 | WP_093211168.1 | -
Dihydroxy-acid dehydratase (2,3-dihydroxy-3-methylpentanoate) | (R)-2,3-Dihydroxy-3-methylpentanoate => (S)-3-Methyl-2-oxopentanoate + H2O | cytosol | 4.2.1.9 | WP_093214875.1 | -

Genes: WP_093211164.1, WP_093211166.1, WP_093210453.1, WP_093210522.1, WP_093213270.1, WP_093213304.1, WP_093214875.1, WP_093210478.1, WP_093211162.1, WP_093211172.1, WP_093211174.1, WP_093211176.1, WP_093211170.1, WP_093211168.1, WP_093210244.1, WP_093210462.1, WP_093211499.1